Ethanolamine degradation in Thauera linaloolentis 47Lol = DSM 12138

Class: Amine and polyamine degradation. Proteins placed by automatic annotation (unreviewed entries).

Member: ethanolamine ammonia-lyase (EC 4.3.1.7). Genes: eutB (C666_15195, N6XUV9), eutC (C666_15190, N6Y1W3)
  ethanolamine = acetaldehyde + NH4(+) [RHEA:15313]
